One subsystem of EMBL GEMs Mycobacterium obuense DSM 44075, a genome-scale metabolic model of Mycobacterium obuense DSM 44075: 5 reactions and 4 genes.
The model file names no subsystems; reactions are grouped by the subsystem or pathway that their identifiers have in BiGG, VMH, KEGG or MetaCyc, so a group may be only a fragment of its pathway.

1. FMNH2 dependent monooxygenase
   Reduced FMN + O2 + Taurine → Aminoacetaldehyde + FMN + H+ + H2O + Sulfite  (cytosol)
   Genes: WP_046365699.1

2. Aminoacetaldehyde oxidation
   Aminoacetaldehyde + H2O + NAD+ → Glycine + 2 H+ + NADH  (cytosol)
   Genes: WP_048424677.1

3. MSHAMID
   H2O + Bimane conjugated mycothiol (mtb) → 1D-myo-inositol 2-deoxy-D-glucopyranoside + Acetyl-cystine-bimane  (cytosol)
   Genes: WP_048422932.1

4. Mycothiol synthase
   Acetyl-CoA + Cys-1D-myo-inositol 2-deoxy-D-glucopyranoside → CoA + Mycothiol (reduced)  (cytosol)
   Genes: WP_048423838.1

5. Metanesulfonate reductase  NADPH2, EC 1.8.2.2
   3 H2O + 3 NADP+ + Methanethiol ⇌ 4 H+ + Methanesulfonate + 3 NADPH  (cytosol)

Subsystem: Sulfur metabolism